# Protein homeostasis > autophagy > phagophore expansion > ATG8-binding cargo receptor activities > cargo receptor protein (PUX7/8/9/13)

Organism: Ceratophyllum demersum
Source: MapMan bin assignment (PLAZA 5.0)

Genes assigned to this bin (5):
CDE02G1991, CDE04G2022, CDE04G3285, CDE09G0350, CDE11G0083

Identifier: 19.3.3.1.4
Parent bin: Protein homeostasis > autophagy > phagophore expansion > ATG8-binding cargo receptor activities
